Coenzyme A biosynthesis in Termitidicoccus mucosus

Class: Cofactor biosynthesis. Proteins placed by automatic annotation (unreviewed entries).

Sub-pathway: CoA from (R)-pantothenate
Step 1 of 5: pantothenate kinase (EC 2.7.1.33). Genes: coaX (AW736_24950, A0A178IDI4)
  (R)-pantothenate + ATP = (R)-4'-phosphopantothenate + ADP + H(+) [RHEA:16373]
Step 4 of 5: pantetheine-phosphate adenylyltransferase (EC 2.7.7.3). Genes: coaD (AW736_17710, A0A178IGW9)
  (R)-4'-phosphopantetheine + ATP + H(+) = 3'-dephospho-CoA + diphosphate [RHEA:19801]
Step 5 of 5: dephospho-CoA kinase (EC 2.7.1.24). Genes: coaE (AW736_19985, A0A178IE90)
  3'-dephospho-CoA + ATP = ADP + CoA + H(+) [RHEA:18245]
